One subsystem of EMBL GEMs Dietzia timorensis ID05 A0528, a genome-scale metabolic model of Dietzia timorensis ID05 A0528: 9 reactions and 12 genes.
The model file names no subsystems; reactions are grouped by the subsystem or pathway that their identifiers have in BiGG, VMH, KEGG or MetaCyc, so a group may be only a fragment of its pathway.

reaction | equation | compartment | EC | gene rule | PMID
Acetate kinase | Acetate + ATP <=> Acetyl phosphate + ADP | cytosol | 2.7.2.15 | WP_067477555.1 | -
Phosphotransacetylase | Acetyl-CoA + Phosphate <=> Acetyl phosphate + CoA | cytosol | 2.3.1.8 | WP_067477576.1 | -
Acetyl-CoA synthetase | Acetate + ATP + CoA => Acetyl-CoA + AMP + Diphosphate | cytosol | 6.2.1.1 | WP_067477813.1 or WP_082908616.1 | -
Acetaldehyde dehydrogenase (acetylating) | Acetaldehyde + CoA + NAD+ <=> Acetyl-CoA + H+ + NADH | cytosol | 1.2.1.10 | WP_067474533.1 | -
Alcohol dehydrogenase (ethanol) | Ethanol + NAD+ <=> Acetaldehyde + H+ + NADH | cytosol | 1.1.1.71 | WP_006897512.1 or WP_067470659.1 or WP_067470663.1 or WP_067474478.1 | -
(S)-Malate:(acceptor) oxidoreductase | FAD + L-Malate => FADH2 + Oxaloacetate | cytosol | 1.1.5.4 | WP_075844930.1 | -
Oxaloacetate decarboxylase | H+ + Oxaloacetate => CO2 + Pyruvate | cytosol | 4.1.1.3 | WP_067474846.1 | -
D-Lactaldehyde NAD+ oxidoreductase (glutathione-formylating) | Reduced glutathione + D-Lactaldehyde + NAD+ <=> H+ + (R)-S-Lactoylglutathione + NADH | cytosol | - | WP_006897512.1 | -
L LACD | L-Lactate + 2 Ferricytochrome c => Pyruvate + 2 Ferrocytochrome c C42H53FeN8O6S2 | cytosol | - | WP_067472749.1 | -

Genes: WP_067474533.1, WP_067477555.1, WP_067477813.1, WP_082908616.1, WP_006897512.1, WP_067470659.1, WP_067470663.1, WP_067474478.1, WP_075844930.1, WP_067472749.1, WP_067474846.1, WP_067477576.1

Subsystem: Pyruvate metabolism